S-adenosyl-L-methionine biosynthesis in Bradyrhizobium valentinum

Class: Amino-acid biosynthesis. Proteins placed by automatic annotation (unreviewed entries).

Sub-pathway: S-adenosyl-L-methionine from L-methionine
Step 1 of 1: methionine adenosyltransferase (EC 2.5.1.6). Genes: metK (CP49_10325, A0A0R3KS80)
  L-methionine + ATP + H2O = S-adenosyl-L-methionine + phosphate + diphosphate [RHEA:21080]
